A KEGG organism pathway
Organism: Citrobacter braakii (Prokaryotes > Bacteria > Enterobacteria > Citrobacter)
Projected from a reference pathway through KEGG orthologs, so not all of it need apply to this organism.

Interactions and regulation (reference wiring, genes placed by orthology):
- Key: -> activation, -| inhibition, => induced expression, =| repressed expression, --- binding, -+- dissociation, ..> indirect effect, -/- lost interaction, ... state change.
- A6J81_01655 [cheA]/A6J81_22480 [cheA] -> A6J81_01690 [cheY]; A6J81_01685 [cheB]/A6J81_22470 [cheB]; A6J81_24850 [cheV] (phosphorylation)
- A6J81_01685 [cheB]/A6J81_22470 [cheB] -> A6J81_04260 [mcp] group (A6J81_04260 [mcp], A6J81_20995 [mcp], A6J81_22465 [mcp], A6J81_24495 [mcp], A6J81_04090 [tsr], A6J81_13725 [tsr], A6J81_14310 [tsr], A6J81_14455 [tsr], A6J81_01670 [tar], A6J81_25565 [tar], A6J81_04760 [trg], A6J81_01675 [tap], A6J81_11615 [tap]); A6J81_04530 [aer]/A6J81_20495 [aer] (demethylation, inhibition)
- A6J81_04530 [aer]/A6J81_20495 [aer] -> the complex of A6J81_01660 [cheW]/A6J81_22495 [cheW] + A6J81_01655 [cheA]/A6J81_22480 [cheA]
- A6J81_04260 [mcp] group -> the complex of A6J81_01660 [cheW]/A6J81_22495 [cheW] + A6J81_01655 [cheA]/A6J81_22480 [cheA]
- A6J81_01690 [cheY] ..> the complex of A6J81_01350 [fliN]/A6J81_12145 [fliN] + A6J81_01355 [fliM]/A6J81_12140 [fliM] + fliG/A6J81_01385 [fliG]
- the complex of A6J81_01350 [fliN]/A6J81_12145 [fliN] + A6J81_01355 [fliM]/A6J81_12140 [fliM] + fliG/A6J81_01385 [fliG] ..> the complex of motA/A6J81_11945 [motA] + A6J81_01650 [motB]/A6J81_11940 [motB]
- A6J81_01680 [cheR]/A6J81_22475 [cheR] -> A6J81_04260 [mcp] group; A6J81_04530 [aer]/A6J81_20495 [aer] (methylation, inhibition)
- A6J81_01695 [cheZ] -| A6J81_01690 [cheY] (dephosphorylation)
- A6J81_01350 [fliN]/A6J81_12145 [fliN] -| A6J81_01690 [cheY] (dephosphorylation)
- Maltose -> A6J81_15420 [malE]
- A6J81_15420 [malE] -> A6J81_01670 [tar]/A6J81_25565 [tar]
- A6J81_01670 [tar]/A6J81_25565 [tar] -> the complex of A6J81_01660 [cheW]/A6J81_22495 [cheW] + A6J81_01655 [cheA]/A6J81_22480 [cheA]
- D-Ribose -> A6J81_15110 [rbsB] group (A6J81_15110 [rbsB], A6J81_17045 [rbsB], A6J81_22055 [rbsB], A6J81_24370 [rbsB])
- A6J81_15110 [rbsB] group -> A6J81_04760 [trg]
- A6J81_04760 [trg] -> the complex of A6J81_01660 [cheW]/A6J81_22495 [cheW] + A6J81_01655 [cheA]/A6J81_22480 [cheA]
- D-Galactose -> A6J81_00275 [mglB]
- A6J81_00275 [mglB] -> A6J81_04760 [trg]
- Dipeptide -> A6J81_04580 [dppA]/A6J81_18260 [dppA]
- A6J81_04580 [dppA]/A6J81_18260 [dppA] -> A6J81_01675 [tap]/A6J81_11615 [tap]
- A6J81_01675 [tap]/A6J81_11615 [tap] -> the complex of A6J81_01660 [cheW]/A6J81_22495 [cheW] + A6J81_01655 [cheA]/A6J81_22480 [cheA]
- Serine -> A6J81_04090 [tsr] group (A6J81_04090 [tsr], A6J81_13725 [tsr], A6J81_14310 [tsr], A6J81_14455 [tsr])
- A6J81_04090 [tsr] group -> the complex of A6J81_01660 [cheW]/A6J81_22495 [cheW] + A6J81_01655 [cheA]/A6J81_22480 [cheA]
- L-Aspartate -> A6J81_01670 [tar]/A6J81_25565 [tar]

Genes:
- A6J81_04260: methyl-accepting chemotaxis protein [K03406]
- A6J81_20995: methyl-accepting chemotaxis protein [K03406]
- A6J81_22465: methyl-accepting chemotaxis protein [K03406]
- A6J81_24495: methyl-accepting chemotaxis protein [K03406]
- A6J81_04090: HAMP domain-containing protein [K05874]
- A6J81_13725: methyl-accepting chemotaxis protein [K05874]
- A6J81_14310: HAMP domain-containing protein [K05874]
- A6J81_14455: methyl-accepting chemotaxis protein [K05874]
- A6J81_01670: methyl-accepting chemotaxis protein II [K05875]
- A6J81_25565: methyl-accepting chemotaxis protein [K05875]
- A6J81_04760: methyl-accepting chemotaxis protein [K05876]
- A6J81_01675: HAMP domain-containing protein [K05877]
- A6J81_11615: HAMP domain-containing protein [K05877]
- A6J81_04530: PAS domain S-box protein [K03776]
- A6J81_20495: PAS domain S-box protein [K03776]
- A6J81_15420: maltose/maltodextrin ABC transporter substrate-binding protein MalE [K10108]
- A6J81_15110: transcriptional regulator [K10439]
- A6J81_17045: ribose ABC transporter substrate-binding protein RbsB [K10439]
- A6J81_22055: LacI family transcriptional regulator [K10439]
- A6J81_24370: sugar ABC transporter substrate-binding protein [K10439]
- A6J81_00275: galactose ABC transporter substrate-binding protein [K10540]
- A6J81_04580: ABC transporter substrate-binding protein [K12368]
- A6J81_18260: ABC transporter substrate-binding protein [K12368]
- A6J81_01655: chemotaxis protein CheA [K03407; EC 2.7.13.3]
- A6J81_22480: hybrid sensor histidine kinase/response regulator [K03407; EC 2.7.13.3]
- A6J81_01660: chemotaxis protein CheW [K03408]
- A6J81_22495: chemotaxis protein [K03408]
- A6J81_01690: chemotaxis protein CheY [K03413]
- A6J81_01695: protein phosphatase CheZ [K03414]
- A6J81_01685: chemotaxis response regulator protein-glutamate methylesterase [K03412; EC 3.1.1.61, 3.5.1.44]
- A6J81_22470: protein-glutamate methylesterase [K03412; EC 3.1.1.61, 3.5.1.44]
- A6J81_24850: chemotaxis protein CheV [K03415]
- A6J81_01680: protein-glutamate O-methyltransferase CheR [K00575; EC 2.1.1.80]
- A6J81_22475: chemotaxis protein CheR [K00575; EC 2.1.1.80]
- A6J81_01385: flagellar motor switch protein FliG [K02410]
- fliG (A6J81_12120): flagellar motor switch protein FliG [K02410]
- A6J81_01355: flagellar motor switch protein FliM [K02416]
- A6J81_12140: hypothetical protein [K02416]
- A6J81_01350: flagellar motor switch protein FliN [K02417]
- A6J81_12145: hypothetical protein [K02417]
- motA (A6J81_01645): flagellar motor stator protein MotA [K02556]
- A6J81_11945: flagellar motor stator protein MotA [K02556]
- A6J81_01650: motility protein MotB [K02557]
- A6J81_11940: putative lateral flagellar export/assembly protein LafU [K02557]

The pathway described above: Bacterial chemotaxis - Citrobacter braakii
KEGG pathway cbra02030
Class: Cellular Processes > Cell motility
